Organism: Cercospora berteroae. Proteins placed by automatic annotation (unreviewed entries).

Other members. Genes: CBER1_00823 (A0A2S6C1V2)

Pathway: L-alanine degradation via transaminase pathway (amino-acid degradation) in Cercospora berteroae.
